L-isoleucine biosynthesis in Bacillus methanolicus PB1

Class: Amino-acid biosynthesis. Proteins placed by automatic annotation (unreviewed entries).

Sub-pathway: 2-oxobutanoate from L-threonine
Step 1 of 1: threonine ammonia-lyase (EC 4.3.1.19). Genes: ilvA (PB1_13439, I3DWE3)
  L-threonine = 2-oxobutanoate + NH4(+) [RHEA:22108]

Sub-pathway: L-isoleucine from 2-oxobutanoate
Step 1 of 4: acetolactate synthase (EC 2.2.1.6). Genes: ilvH (PB1_16014, I3DXV8), PB1_16019 (I3DXV9)
  2 pyruvate + H(+) = (2S)-2-acetolactate + CO2 [RHEA:25249]
Step 2 of 4: ketol-acid reductoisomerase (NADP(+)) (EC 1.1.1.86); ketol-acid reductoisomerase [NAD(P)(+)] (EC 1.1.1.383). Genes: ilvC (PB1_16009, I3DXV7)
  (2R)-2,3-dihydroxy-3-methylbutanoate + NADP(+) = (2S)-2-acetolactate + NADPH + H(+) [RHEA:22068]
  (2R,3R)-2,3-dihydroxy-3-methylpentanoate + NADP(+) = (S)-2-ethyl-2-hydroxy-3-oxobutanoate + NADPH + H(+) [RHEA:13493]
Step 3 of 4: dihydroxy-acid dehydratase (EC 4.2.1.9). Genes: ilvD (PB1_13479, I3DWF1)
  (2R,3R)-2,3-dihydroxy-3-methylpentanoate = (S)-3-methyl-2-oxopentanoate + H2O [RHEA:27694]
  (2R)-2,3-dihydroxy-3-methylbutanoate = 3-methyl-2-oxobutanoate + H2O [RHEA:24809]
Step 4 of 4: branched-chain-amino-acid transaminase (EC 2.6.1.42). Genes: PB1_10889 (I3DUZ1), ilvE (PB1_16024, I3DXW0)
  L-isoleucine + 2-oxoglutarate = (S)-3-methyl-2-oxopentanoate + L-glutamate [RHEA:24801]
  L-valine + 2-oxoglutarate = 3-methyl-2-oxobutanoate + L-glutamate [RHEA:24813]
  L-leucine + 2-oxoglutarate = 4-methyl-2-oxopentanoate + L-glutamate [RHEA:18321]
